Organism: Triticum timopheevii subsp. timopheevii

Inferred computationally, by protein orthology, from the curated rice pathway; names of forms and residue numbers follow that pathway's proteins.

Steps, following the curated links (steps without a link are placed after those that make their inputs):

1. fungal pathogen recognition step1 by LYP6
Homologues of LYP6 [plasma membrane] + chitin [extracellular region] -> chitin:LYP6 [plasma membrane]
Where:
  Homologues of LYP6 = any of LYP6 (Tritim_EIv0.3_1405700), LYP6 (Tritim_EIv0.3_1542910)
  chitin = complex of GlcNAc
  GlcNAc = aldehydo-N-acetyl-D-glucosamine
  chitin:LYP6 = complex of Homologues of LYP6, chitin (from fungal pathogen)
  chitin (from fungal pathogen) = complex of GlcNAc
Leads to: step 2

2. Fungal recognition step 2: LYP6:chitin activates CERK1
CERK1:RacGEF1 + chitin:LYP6 -> chitin:LYP6:phospho-CERK1:RacGEF1
Compartment: plasma membrane
Where:
  CERK1:RacGEF1 = complex of Tritim_EIv0.3_0534660, Homologues of CERK1
  Homologues of CERK1 = any of CERK1 (Tritim_EIv0.3_1425680), CERK1 (Tritim_EIv0.3_1252930), CERK1 (Tritim_EIv0.3_1252860), CERK1 (Tritim_EIv0.3_1366690), CERK1 (Tritim_EIv0.3_1564250)
  chitin:LYP6:phospho-CERK1:RacGEF1 = complex of chitin:LYP6, Homologues of phosphorylated-CERK1, Tritim_EIv0.3_0534660
  Homologues of phosphorylated-CERK1 = any of phospho-phosphorylated-CERK1 (Tritim_EIv0.3_1425680), phospho-phosphorylated-CERK1 (Tritim_EIv0.3_1252930), phospho-phosphorylated-CERK1 (Tritim_EIv0.3_1252860), phospho-phosphorylated-CERK1 (Tritim_EIv0.3_1366690), phospho-phosphorylated-CERK1 (Tritim_EIv0.3_1564250)
  phospho-phosphorylated-CERK1 (Tritim_EIv0.3_1425680): with phosphorylated residue
  phospho-phosphorylated-CERK1 (Tritim_EIv0.3_1252930): with phosphorylated residue
  phospho-phosphorylated-CERK1 (Tritim_EIv0.3_1252860): with phosphorylated residue
  phospho-phosphorylated-CERK1 (Tritim_EIv0.3_1366690): with phosphorylated residue
  phospho-phosphorylated-CERK1 (Tritim_EIv0.3_1564250): with phosphorylated residue
Leads to: step 3

3. Fungal recognition by LYP6 step 3: activation of Rac1
GTP [cytosol] + Rac1GTPase:GDP [plasma membrane] -> GDP [cytosol] + Rac1GTPase:GTP [plasma membrane]
Enzyme or catalyst: chitin:LYP6:phospho-CERK1:RacGEF1 [plasma membrane], guanyl-nucleotide exchange factor activity
Where:
  Rac1GTPase:GDP = complex of Homologues of RAC1, GDP
  Homologues of RAC1 = any of RAC1 (Tritim_EIv0.3_0591700), RAC1 (Tritim_EIv0.3_0487340)
  Rac1GTPase:GTP = complex of Homologues of RAC1
Leads to: step 10

4. Fungal recognition step 2: CEBiP:chitin activates CERK1
CERK1:RacGEF1 + 2xCEBiP:Chitin -> Chitin:CEBiP:PhosCERK1:RacGEF1
Compartment: plasma membrane
Where:
  2xCEBiP:Chitin = complex of 2 Homologues of CEBiP, chitin (from fungal pathogen)
  Homologues of CEBiP = any of CEBiP (Tritim_EIv0.3_0899060), CEBiP (Tritim_EIv0.3_1020170)
  Chitin:CEBiP:PhosCERK1:RacGEF1 = complex of Tritim_EIv0.3_0534660, Homologues of phosphorylated-CERK1, 2xCEBiP:Chitin

5. Fungal recognition Step 3: activation of Rac1 by Chitin: CEBiP:-phospho-CERK1:RacGEF1
GTP [cytosol] + 2 Rac1GTPase:GDP [plasma membrane] -> GDP [cytosol] + Rac1GTPase:GTP [plasma membrane]
Enzyme or catalyst: Chitin:CEBiP:PhosCERK1:RacGEF1 [plasma membrane], guanyl-nucleotide exchange factor activity
Leads to: step 10

6. Fungal recognition by LYP4 step 3: activation of Rac1
GTP [cytosol] + Rac1GTPase:GDP [plasma membrane] -> GDP [cytosol] + Rac1GTPase:GTP [plasma membrane]
Enzyme or catalyst: chitin:LYP4:phospho-CERK1:RacGEF1 [plasma membrane], guanyl-nucleotide exchange factor activity
Where:
  chitin:LYP4:phospho-CERK1:RacGEF1 = complex of chitin:LYP4, Homologues of phosphorylated-CERK1, Tritim_EIv0.3_0534660
  chitin:LYP4 = complex of Homologues of LYP4, chitin (from fungal pathogen)
  Homologues of LYP4 = any of LYP4 (Tritim_EIv0.3_0968200), LYP4 (Tritim_EIv0.3_1089600), LYP4 (Tritim_EIv0.3_1021650)
Leads to: step 10

7. Bacterial pathogen recognition by LYP4 step 3: activation of Rac1
GTP [cytosol] + Rac1GTPase:GDP [plasma membrane] -> GDP [cytosol] + Rac1GTPase:GTP [plasma membrane]
Enzyme or catalyst: peptidoglycan:LYP4:Phospho-CERK1:RacGEF1: [plasma membrane], guanyl-nucleotide exchange factor activity
Where:
  peptidoglycan:LYP4:Phospho-CERK1:RacGEF1: = complex of peptidoglycan:LYP4, Homologues of phosphorylated-CERK1, Tritim_EIv0.3_0534660
  peptidoglycan:LYP4 = complex of Homologues of LYP4, Peptidoglycan (from bacterial pathogen)
  Peptidoglycan (from bacterial pathogen) = complex of peptidoglycan
  peptidoglycan (as a complex) = complex of peptidoglycan
Leads to: step 10

8. dephosphorylation of Rac1:GTP
GDP [cytosol] + Rac1GTPase:GTP [plasma membrane] -> GTP [cytosol] + Rac1GTPase:GDP [plasma membrane]
Positive regulators: Homologues of SPIN6 [nucleoplasm]
Where:
  Homologues of SPIN6 = any of Tritim_EIv0.3_0214410, Tritim_EIv0.3_0350220

9. Bacterial recognition by LYP6 step3:activation of Rac1 by LYP6:phospho-CERK1:RacGEF1
GTP [cytosol] + Rac1GTPase:GDP [plasma membrane] -> GDP [cytosol] + Rac1GTPase:GTP [plasma membrane]
Enzyme or catalyst: peptidoglycan:LYP6:phospho-CERK1:RacGEF1: [plasma membrane], GTP-dependent protein kinase activity (EC 2.7.11)
Where:
  peptidoglycan:LYP6:phospho-CERK1:RacGEF1: = complex of peptidoglycan:LYP6, Homologues of phosphorylated-CERK1, Tritim_EIv0.3_0534660
  peptidoglycan:LYP6 = complex of Homologues of LYP6, Peptidoglycan (from bacterial pathogen)
Leads to: step 10

10. RBOHB generate superoxide in plasma membrane in response to biotic stress
O2 + NADPH -> NADP+ + H+ + O2.-
Compartment: cytosol
Enzyme or catalyst: Homologues of phosphorylated-RBOHB [plasma membrane], oxidoreductase activity, acting on NAD(P)H (EC 1.6)
Where:
  O2.- = superoxide
  Homologues of phosphorylated-RBOHB = any of phospho-phosphorylated-RBOHB (Tritim_EIv0.3_0597370), phospho-phosphorylated-RBOHB (Tritim_EIv0.3_1025410), phospho-phosphorylated-RBOHB (Tritim_EIv0.3_0906650), phospho-phosphorylated-RBOHB (Tritim_EIv0.3_0494170)
  phospho-phosphorylated-RBOHB (Tritim_EIv0.3_0597370): with phosphorylated residue
  phospho-phosphorylated-RBOHB (Tritim_EIv0.3_1025410): with phosphorylated residue
  phospho-phosphorylated-RBOHB (Tritim_EIv0.3_0906650): with phosphorylated residue
  phospho-phosphorylated-RBOHB (Tritim_EIv0.3_0494170): with phosphorylated residue

11. phosphorylation of SPL11
Homologues of SPL11 -> Homologues of phosphorylated-SPL11
Compartment: nucleoplasm
Enzyme or catalyst: Homologues of SPIN6, protein kinase activity
Where:
  Homologues of SPL11 = any of SPL11 (Tritim_EIv0.3_1056060), SPL11 (Tritim_EIv0.3_0932640)
  Homologues of phosphorylated-SPL11 = any of phospho-phosphorylated-SPL11 (Tritim_EIv0.3_1056060), phospho-phosphorylated-SPL11 (Tritim_EIv0.3_0932640)
  phospho-phosphorylated-SPL11 (Tritim_EIv0.3_1056060): with phosphorylated residue
  phospho-phosphorylated-SPL11 (Tritim_EIv0.3_0932640): with phosphorylated residue

12. ubiquitination of SPIN6
Homologues of SPIN6 -> Homologues of SPIN6 ubi
Compartment: nucleoplasm
Enzyme or catalyst: Homologues of phosphorylated-SPL11, ubiquitin-ubiquitin ligase activity
Where:
  Homologues of SPIN6 ubi = any of Tritim_EIv0.3_0214410 {ubiquitinylated lysine}, Tritim_EIv0.3_0350220 {ubiquitinylated lysine}

13. Superoxide dismutase cytosol
H+ + O2.- -> O2 + H2O2
Compartment: cytosol
Enzyme or catalyst: Homologues of copper/zinc superoxide dismutase, superoxide dismutase copper chaperone activity
Where:
  Homologues of copper/zinc superoxide dismutase = any of Tritim_EIv0.3_0348310, Tritim_EIv0.3_0212550
Follows, from another pathway: RBOHs generate superoxide from oxygen in plasma membrane
Leads on, in another pathway, to: Catalase cytosol

14. phosphorylation of RBOHB by SDS2 complex
Homologues of RBOHB -> Homologues of phosphorylated-RBOHB
Compartment: plasma membrane
Enzyme or catalyst: Homologues of phosphorylated-RLCK176 [cytosol], protein kinase activity
Where:
  Homologues of RBOHB = any of RBOHB (Tritim_EIv0.3_0597370), RBOHB (Tritim_EIv0.3_1025410), RBOHB (Tritim_EIv0.3_0906650), RBOHB (Tritim_EIv0.3_0494170)
  Homologues of phosphorylated-RLCK176 = any of phospho-phosphorylated-RLCK176 (Tritim_EIv0.3_0008070), phospho-phosphorylated-RLCK176 (Tritim_EIv0.3_1172330)
  phospho-phosphorylated-RLCK176 (Tritim_EIv0.3_0008070): with phosphorylated residue
  phospho-phosphorylated-RLCK176 (Tritim_EIv0.3_1172330): with phosphorylated residue

15. fungal pathogen recognition step1 by LYP4
Homologues of LYP4 [plasma membrane] + chitin [extracellular region] -> chitin:LYP4 [plasma membrane]

Participating genes (27): Tritim_EIv0.3_0008070, Tritim_EIv0.3_0212550, Tritim_EIv0.3_0214410, Tritim_EIv0.3_0348310, Tritim_EIv0.3_0350220, Tritim_EIv0.3_0487340, Tritim_EIv0.3_0494170, Tritim_EIv0.3_0534660, Tritim_EIv0.3_0591700, Tritim_EIv0.3_0597370, Tritim_EIv0.3_0899060, Tritim_EIv0.3_0906650, Tritim_EIv0.3_0932640, Tritim_EIv0.3_0968200, Tritim_EIv0.3_1020170, Tritim_EIv0.3_1021650, Tritim_EIv0.3_1025410, Tritim_EIv0.3_1056060, Tritim_EIv0.3_1089600, Tritim_EIv0.3_1172330, Tritim_EIv0.3_1252860, Tritim_EIv0.3_1252930, Tritim_EIv0.3_1366690, Tritim_EIv0.3_1405700, Tritim_EIv0.3_1425680, Tritim_EIv0.3_1542910, Tritim_EIv0.3_1564250

These steps make up the pathway: Recognition of fungal and bacterial pathogens and immunity response
Plant Reactome R-TTI-9611432; GO: response to stress (GO:0006950)

Parent pathway: Responses to stimuli: biotic stimuli and stresses